Spermidine biosynthesis

Organism: Asparagus officinalis
Source: Plant Reactome R-AOF-1119343; GO: spermidine biosynthetic process (GO:0008295)

Inferred computationally, by protein orthology, from the curated rice pathway; names of forms and residue numbers follow that pathway's proteins.

Parent pathway: Amine and polyamine biosynthesis

Steps in order:

1. Adenosylmethionine decarboxylase
Inputs: AdoMet
Outputs: CO2 + dc-AdoMet
Location: cytosol
Enzyme or catalyst: Homologues of adenosinemethionine decarboxylase (LOC_Os04g42090), adenosylmethionine decarboxylase activity (EC 4.1.1.50)
Where:
  AdoMet = S-adenosyl-L-methionine zwitterion
  dc-AdoMet = S-adenosylmethioninaminium
  Homologues of adenosinemethionine decarboxylase (LOC_Os04g42090) = any of LOC109841295, LOC109845038
Leads to: step 2
Leads on, in another pathway, to: Spermine synthase (in Spermine biosynthesis)

2. Spermidine synthase
Inputs: Putrescine + dc-AdoMet
Outputs: MTAD + SPM
Location: cytosol
Enzyme or catalyst: spermidine synthase, spermidine synthase activity (EC 2.5.1.16)
Where:
  Putrescine = 1,4-butanediammonium
  MTAD = 5'-S-methyl-5'-thioadenosine
  SPM = spermidine(3+)
  spermidine synthase = any of Homologues of spermidine synthase (LOC_OS06G33710.1), LOC109849120
  Homologues of spermidine synthase (LOC_OS06G33710.1) = any of LOC109847455, LOC109840750
Follows, from another pathway: N-carbamoylputrescine amidase (in Putrescine biosynthesis II)

Members (5): LOC109840750, LOC109841295, LOC109845038, LOC109847455, LOC109849120